acridone alkaloid biosynthesis in Chlorella ohadii
Subsystem of Chlorella Ohadii GEM (fayazsoleymani/c_ohadii_GEM), a genome-scale metabolic model of Chlorella ohadii. It holds 3 reactions and 2 genes.

reaction | equation | compartment | EC | gene rule | PMID
dRXN_ANTHRANSYN-RXN_CHLOROPLAST: anthranilate synthase_chloroplast | H+ + anthranilate + pyruvate + L-glutamate → chorismate + L-glutamine | chloroplast | - | KAI7843038.1 | -
dRXN_ANTHRANSYN-RXN_CYTOPLASM: anthranilate synthase | anthranilate + H+ + pyruvate + L-glutamate → chorismate + L-glutamine | cytoplasm | - | KAI7841008.1 | -
ANTHRANSYN-RXN: anthranilate synthase | chorismate + L-glutamine → anthranilate + H+ + pyruvate + L-glutamate | cytoplasm | 4.1.3.27 | KAI7841008.1 and KAI7843038.1 | - Closed in the default model.

Genes: KAI7841008.1, KAI7843038.1